L-serine biosynthesis in Bifidobacterium cebidarum

Class: Amino-acid biosynthesis. Proteins placed by automatic annotation (unreviewed entries).

Sub-pathway: L-serine from 3-phospho-D-glycerate
Step 1 of 3: phosphoglycerate dehydrogenase (EC 1.1.1.95); 2-oxoglutarate reductase (EC 1.1.1.399). Genes: F7D08_1856 (A0A6I1G765)
  (2R)-3-phosphoglycerate + NAD(+) = 3-phosphooxypyruvate + NADH + H(+) [RHEA:12641]
  (R)-2-hydroxyglutarate + NAD(+) = 2-oxoglutarate + NADH + H(+) [RHEA:49612]
Step 2 of 3: phosphoserine transaminase (EC 2.6.1.52). Genes: F7D08_0199 (A0A6I1GIH2)
  O-phospho-L-serine + 2-oxoglutarate = 3-phosphooxypyruvate + L-glutamate [RHEA:14329]
  4-(phosphooxy)-L-threonine + 2-oxoglutarate = (R)-3-hydroxy-2-oxo-4-phosphooxybutanoate + L-glutamate [RHEA:16573]
Step 3 of 3: phosphoserine phosphatase (EC 3.1.3.3). Genes: F7D08_0051 (A0A6I1GRC3)
  O-phospho-D-serine + H2O = D-serine + phosphate [RHEA:24873]
  O-phospho-L-serine + H2O = L-serine + phosphate [RHEA:21208]
